MapMan bin: Carbohydrate metabolism > oxidative pentose phosphate pathway
Species: Carpinus fangiana
Database: MapMan bin assignment (PLAZA 5.0)
Identifier: 3.9
Parent bin: Carbohydrate metabolism
Child terms with annotated genes: Carbohydrate metabolism > oxidative pentose phosphate pathway > oxidative phase (11); Carbohydrate metabolism > oxidative pentose phosphate pathway > non-oxidative phase (5)

Carbohydrate metabolism > oxidative pentose phosphate pathway > oxidative phase (11):
- Cfa006735
- Cfa007276
- Cfa007726
- Cfa008865
- Cfa009392
- Cfa012285
- Cfa014223
- Cfa016184
- Cfa016185
- Cfa016186
- Cfa024933

Carbohydrate metabolism > oxidative pentose phosphate pathway > non-oxidative phase (5):
- Cfa001674
- Cfa001750
- Cfa006447
- Cfa008579
- Cfa009455
